Type IVB secretion/DNA transfer system in Rickettsiales endosymbiont of Stachyamoeba lipophora RICK01

Genome GCF_003932735.1 (Alphaproteobacteria); 1 of 7 orthologous groups present.

- DotG, Type IVB secretion/DNA transfer system protein DotG/IcmE, contains pentapeptide repeats (COG1357): EF513_RS00910 (WP_125215539.1, 274 aa), EF513_RS02230 (WP_164503796.1, 324 aa), EF513_RS06190 (WP_125216531.1, 1237 aa)
Not found in this genome: DotC (COG6034), DotD (COG6035), DotE (COG6036), DotF (COG6037), DotH (COG6038), DotN (COG6039)
